One subsystem of EMBL GEMs Phenylobacterium zucineum HLK1, a genome-scale metabolic model of Phenylobacterium zucineum HLK1: 4 reactions and 3 genes.
The model file names no subsystems; reactions are grouped by the subsystem or pathway that their identifiers have in BiGG, VMH, KEGG or MetaCyc, so a group may be only a fragment of its pathway.

1. D-galactarte transport via proton symport, reversible
   D-Galactarate [extracellular space] + H+ [extracellular space] <=> D-Galactarate [cytosol] + H+ [cytosol]
   Genes: WP_041373523.1

2. 3-hydroxycinnamic acid transport via proton symport, reversible
   3-hydroxycinnamic acid [extracellular space] + H+ [extracellular space] <=> 3-hydroxycinnamic acid [cytosol] + H+ [cytosol]
   Genes: WP_012522167.1

3. 3-(3-hydroxyphenyl)propionate transport via proton symport, reversible
   3-(3-hydroxy-phenyl)propionate [extracellular space] + H+ [extracellular space] <=> 3-(3-hydroxy-phenyl)propionate [cytosol] + H+ [cytosol]
   Genes: WP_012522167.1

4. 3-phenylpropionate transport via proton symport, reversible
   H+ [extracellular space] + Phenylpropanoate [extracellular space] <=> H+ [cytosol] + Phenylpropanoate [cytosol]
   Genes: WP_012522823.1

Genes: WP_041373523.1, WP_012522167.1, WP_012522823.1

Subsystem: Putative Transporters